# Mycolic acid biosynthesis - Jatrophihabitans telluris
KEGG pathway jtl00074
Organism: Jatrophihabitans telluris (Prokaryotes > Bacteria > Actinomycetota > Jatrophihabitans)
Derived from the reference map by orthology, which does not show that the pathway is active here.
Only part of this genome's gene assignments is listed here.
Class: Metabolism > Lipid metabolism

Mycolic acids are alpha-alkyl, beta-hydroxy long-chain fatty acids, which are essential components of the cell walls of mycobacteria and related bacteria such as Nocardia and Rhodococcus. The structures of mycolic acids are composed of a meromycolic chain and an alpha-branch. Functional groups and carbon chain lengths vary depending on the genus, species and strain levels of bacteria. Corynebacteria also synthesize mycolic acids, called corynomycolic acids, which are shorter and less modified than mycobacterial mycolic acids. In mycobacteria, the biosynthetic pathway starts with de novo synthesis and elongation of fatty acids by FAS I and FAS II, respectively. FAS II products undergo further elongation, desaturation and modification to produce meromycolic acids, while carboxylation of very-long-chain acyl-CoA further elongated by FAS I yields carboxyacyl-CoA (alpha-branch). Mycolic beta-ketoester formed by condensation of the activated meromycolic chain and the carboxylated acyl chain, upon reduction, leads to the mature mycolate, TMM (trehalose monomycolate). Mycolyltransferase (Ag85) then catalyzes the transfer of a mycolate from TMM to the cell wall arabinogalactan and to other TMMs to form mAGP and TDM (trehalose dimycolate), respectively.

Reactions
  Acetyl-CoA => Malonyl-CoA. ATP + Acetyl-CoA + HCO3- <=> ADP + Orthophosphate + Malonyl-CoA (R00742, EC 6.4.1.2). Catalysed by acetyl-CoA/propionyl-CoA/long-chain acyl-CoA carboxylase, biotin carboxylase, biotin carboxyl carrier protein: M6D93_15990.
  Long-chain trans-2-enoyl-[acyl-carrier protein] => Long-chain acyl-[acyl-carrier protein]. Long-chain acyl-[acyl-carrier protein] + NAD+ <=> Long-chain trans-2-enoyl-[acyl-carrier protein] + NADH + H+ (R13261, EC 1.3.1.118). Catalysed by meromycolic acid enoyl-[acyl-carrier protein] reductase: fabI (M6D93_09495).
  Very-long-chain trans-2-enoyl-[acyl-carrier protein] => Very-long-chain acyl-[acyl-carrier protein]. Very-long-chain acyl-[acyl-carrier protein] + NAD+ <=> Very-long-chain trans-2-enoyl-[acyl-carrier protein] + NADH + H+ (R13265, EC 1.3.1.118). Catalysed by meromycolic acid enoyl-[acyl-carrier protein] reductase: fabI.
  Ultra-long-chain mono-unsaturated trans-2-enoyl-[acyl-carrier protein] => Ultra-long-chain mono-unsaturated acyl-[acyl-carrier protein]. Ultra-long-chain mono-unsaturated acyl-[acyl-carrier protein] + NAD+ <=> Ultra-long-chain mono-unsaturated trans-2-enoyl-[acyl-carrier protein] + NADH + H+ (R13269, EC 1.3.1.118). Catalysed by meromycolic acid enoyl-[acyl-carrier protein] reductase: fabI.
  Ultra-long-chain di-unsaturated trans-2-enoyl-[acyl-carrier protein] => Ultra-long-chain di-unsaturated acyl-[acyl-carrier protein]. Ultra-long-chain di-unsaturated acyl-[acyl-carrier protein] + NAD+ <=> Ultra-long-chain di-unsaturated trans-2-enoyl-[acyl-carrier protein] + NADH + H+ (R13273, EC 1.3.1.118). Catalysed by meromycolic acid enoyl-[acyl-carrier protein] reductase: fabI.
  Very-long-chain acyl-CoA => Very-long-chain alpha-carboxyacyl-CoA. ATP + Very-long-chain acyl-CoA + HCO3- <=> ADP + Orthophosphate + Very-long-chain alpha-carboxyacyl-CoA (R13256, EC 6.4.1.-). Catalysed by acetyl-CoA/propionyl-CoA/long-chain acyl-CoA carboxylase, biotin carboxylase, biotin carboxyl carrier protein: M6D93_15990.
